Organism: Brevundimonas subvibrioides ATCC 15264, genome GCF_000144605.1 (Alphaproteobacteria); 4 of 7 orthologous groups of one pathway present.

- Dcd, dCTP deaminase (COG0717; EC 3.5.4.13): BRESU_RS03130 (WP_013268044.1, 340 aa)
- Dut, dUTP pyrophosphatase (dUTPase) (COG0756; EC 3.6.1.23): BRESU_RS01130 (WP_013267645.1, 149 aa)
- ThyA, Thymidylate synthase (COG0207; EC 2.1.1.45): BRESU_RS12330 (WP_013269886.1, 288 aa)
- Tmk, Thymidylate kinase (COG0125; EC 2.7.4.9): BRESU_RS09900 (WP_013269406.1, 208 aa)
Not found in this genome: NrdD (COG1328), Dut2 (COG4508), ThyX (COG1351)

Pathway or system: Thymidylate biosynthesis.
